Pathway: Hematopoietic cell lineage - Sus scrofa (pig)
KEGG pathway ssc04640
Organism: Sus scrofa (pig) (Eukaryotes > Animals > Mammals > Artiodactyla)
Derived from the reference map by orthology, which does not show that the pathway is active here.
Class: Organismal Systems > Immune system

Blood-cell development progresses from a hematopoietic stem cell (HSC), which can undergo either self-renewal or differentiation into a multilineage committed progenitor cell: a common lymphoid progenitor (CLP) or a common myeloid progenitor (CMP). A CLP gives rise to the lymphoid lineage of white blood cells or leukocytes-the natural killer (NK) cells and the T and B lymphocytes. A CMP gives rise to the myeloid lineage, which comprises the rest of the leukocytes, the erythrocytes (red blood cells), and the megakaryocytes that produce platelets important in blood clotting. Cells undergoing these differentiation process express a stage- and lineage-specific set of surface markers. Therefore cellular stages are identified by the specific expression patterns of these genes.

Genes
  DNTT (100518694): DNA nucleotidylexotransferase isoform X2 [K00977; EC 2.7.7.31]
  CD38 (100511702): ADP-ribosyl cyclase/cyclic ADP-ribose hydrolase 1 [K01242; EC 3.2.2.6, 2.4.99.20]
  MME (100511536): neprilysin [K01389; EC 3.4.24.11]
  TNF (397086): tumor necrosis factor [K03156]
  CD55 (396743): complement decay-accelerating factor precursor [K04006]
  CD59 (397347): CD59 glycoprotein precursor [K04008]
  CR1 (100623585): LOW QUALITY PROTEIN: complement receptor type 1 [K04011]
  IL1A (397094): interleukin-1 alpha precursor [K04383]
  IL1R1 (100626904): interleukin-1 receptor type 1 isoform X1 [K04386]
  IL1R2 (100628112): interleukin-1 receptor type 2 precursor [K04387]
  CD14 (100037938): monocyte differentiation antigen CD14 precursor [K04391]
  IL1B2 (396565): interleukin 1, beta [K04519]
  IL1B (397122): interleukin-1 beta precursor [K04519]
  IL6R (399522): interleukin-6 receptor subunit alpha precursor [K05055]
  IL11RA (100524166): interleukin-11 receptor subunit alpha [K05056]
  CSF3R (100622336): granulocyte colony-stimulating factor receptor [K05061]
  CSF2RA (100620339): granulocyte-macrophage colony-stimulating factor receptor subunit alpha isoform X1 [K05066]
  IL5RA (100137085): interleukin-5 receptor subunit alpha isoform X2 [K05067]
  IL2RA (396814): interleukin-2 receptor subunit alpha precursor [K05068]
  IL4R (397614): interleukin-4 receptor subunit alpha precursor [K05071]
  IL7R (100271930): interleukin-7 receptor subunit alpha precursor [K05072]
  IL9R (100521616): interleukin-9 receptor [K05073]
  EPOR (397554): erythropoietin receptor precursor [K05079]
  CSF1R (100517086): macrophage colony-stimulating factor 1 receptor isoform X1 [K05090; EC 2.7.10.1]
  KIT (396810): mast/stem cell growth factor receptor Kit precursor [K05091; EC 2.7.10.1]
  FLT3 (100515445): receptor-type tyrosine-protein kinase FLT3 isoform X2 [K05092; EC 2.7.10.1]
  IL6 (399500): interleukin-6 precursor [K05405]
  IL11 (110261056): interleukin-11 [K05417]
  CSF3 (396839): granulocyte colony-stimulating factor precursor [K05423]
  CSF2 (397208): granulocyte-macrophage colony-stimulating factor precursor [K05427]
  IL5 (397409): interleukin-5 precursor [K05428]
  IL4 (397225): interleukin-4 precursor [K05430]
  IL7 (397253): interleukin-7 precursor [K05431]
  EPO (397249): erythropoietin precursor [K05437]
  CSF1 (100513084): macrophage colony-stimulating factor 1 precursor [K05453]
  KITLG (397509): kit ligand precursor [K05461]
  CD44 (100525150): CD44 antigen isoform X9 [K06256]
  100511343: platelet glycoprotein 4-like [K06259]
  CD36 (733702): platelet glycoprotein 4 [K06259]
  GP5 (100523640): platelet glycoprotein V [K06260]
  GP1BA (100515052): platelet glycoprotein Ib alpha chain [K06261]
  GP1BB (100155101): platelet glycoprotein Ib beta chain precursor [K06262]
  GP9 (100216312): platelet glycoprotein IX precursor [K06263]
  PCD1B (100038007): CD1B antigen precursor [K06448]
  CD1E (100038008): T-cell surface glycoprotein CD1e, membrane-associated precursor [K06448]
  CD1D (100124526): antigen-presenting glycoprotein CD1d [K06448]
  CD1.1 (396785): T-cell surface glycoprotein CD1a precursor [K06448]
  CD2 (396662): T-cell surface antigen CD2 precursor [K06449]
  CD3D (396661): T-cell surface glycoprotein CD3 delta chain precursor [K06450]
  CD3E (397455): T-cell surface glycoprotein CD3 epsilon chain precursor [K06451]
  CD3G (494013): T-cell surface glycoprotein CD3 gamma chain precursor [K06452]
  CD4 (404704): T-cell surface glycoprotein CD4 precursor [K06454]
  CD5 (100513336): T-cell surface glycoprotein CD5 precursor [K06455]
  CD7 (110255922): LOW QUALITY PROTEIN: T-cell antigen CD7 [K06457]
  CD8A (396627): T-cell surface glycoprotein CD8 alpha chain precursor [K06458]
  CD8B (396636): T-cell surface glycoprotein CD8 beta chain precursor [K06459]
  CD9 (397067): CD9 antigen [K06460]
  ITGAM (397459): integrin alpha-M isoform X2 [K06461]
  CD19 (397669): B-lymphocyte antigen CD19 precursor [K06465]
  MS4A1 (100627952): B-lymphocyte antigen CD20 [K06466]
  CD22 (102161349): B-cell receptor CD22 [K06467]
  FCER2 (100037942): low affinity immunoglobulin epsilon Fc receptor [K06468]
  CD33 (110261034): myeloid cell surface antigen CD33-like isoform X1 [K06473]
  CD34 (397160): hematopoietic progenitor cell antigen CD34 precursor [K06474]
  CD37 (100624694): leukocyte antigen CD37 isoform X1 [K06475]
  ITGA2B (397059): integrin alpha-IIb precursor [K06476]
  ITGA1 (100512142): LOW QUALITY PROTEIN: integrin alpha-1 [K06480]
  ITGA2 (397483): integrin alpha-2 precursor [K06481]
  ITGA3 (100517053): integrin alpha-3 [K06482]
  ITGA4 (100521477): integrin alpha-4 isoform X2 [K06483]
  ITGA5 (100155091): integrin alpha-5 [K06484]
  ITGA6 (100158200): LOW QUALITY PROTEIN: integrin alpha-6 [K06485]
  ITGB3 (397063): integrin beta-3 precursor [K06493]
  FCGR1A (613130): high affinity immunoglobulin gamma Fc receptor I precursor [K06498]
  TFRC (397062): transferrin receptor protein 1 [K06503]
  GYPA (100525591): glycophorin-A isoform X1 [K06575]
  SLA-DQB1 (100037921): SLA class II histocompatibility antigen, DQ haplotype C beta chain precursor [K06752]
  SLA-DRA (100135040): MHC class II DR-alpha precursor [K06752]
  SLA-DOB1 (100135049): MHC class II, DO beta precursor [K06752]
  SLA-DMB (100135050): MHC class II, DM beta precursor [K06752]
  SLA-DRB1 (100153386): MHC class II histocompatibility antigen SLA-DRB1 precursor [K06752]
  SLA-DQA (100153387): SLA class II histocompatibility antigen, DQ haplotype D alpha chain precursor [K06752]
  SLA-DOA (100157996): SLA class II histocompatibility antigen, DO alpha chain precursor [K06752]
  SLA-DRB5 (106504372): DLA class II histocompatibility antigen, DR-1 beta chain-like precursor [K06752]
  SLA-DMA (445528): SLA-DM alpha chain precursor [K06752]
  THPO (100620258): thrombopoietin isoform X1 [K06854]
  100038328: immunoglobulin heavy variable 3-23 [K06856]
  396781: IgG heavy chain precursor [K06856]
  ANPEP (397520): aminopeptidase N [K11140; EC 3.4.11.2]
